MapMan bin: RNA biosynthesis > RNA polymerase II-dependent transcription > transcription initiation > TFIIh basal transcription factor complex > core module > component SSL1
Species: Tripterygium wilfordii
Database: MapMan bin assignment (PLAZA 5.0)
Identifier: 15.3.3.5.1.2
Parent bin: RNA biosynthesis > RNA polymerase II-dependent transcription > transcription initiation > TFIIh basal transcription factor complex > core module

Genes assigned to this bin (1):
- TWI39G0794
